ecModel_batch_curated (Yeast-Species-GEMs, ec_Saccharomyces_eubayanus_GEM): Reactions with no subsystem (part 11 of 19)
Organism: Saccharomyces eubayanus
3516 reactions and 650 genes.

reaction | equation | compartment | EC | gene rule | PMID
PA phosphatase (1-18:1, 2-16:1), Golgi membrane | H2O + phosphatidate (1-18:1, 2-16:1) -> phosphate + diglyceride (1-18:1, 2-16:1) | Golgi membrane | 3.1.3.-, 3.1.3.4 | A0A0L8RQ67_SACEU | -
PA phosphatase (1-18:1, 2-18:1), Golgi membrane | H2O + phosphatidate (1-18:1, 2-18:1) -> phosphate + diglyceride (1-18:1, 2-18:1) | Golgi membrane | 3.1.3.-, 3.1.3.4 | A0A0L8RQ67_SACEU | -
PI 3,5-P2 phosphatase (1-16:0, 2-16:1), vacuolar membrane | H2O + 1-phosphatidyl-1D-myo-inositol 3,5-bisphosphate (1-16:0, 2-16:1) -> phosphate + 1-phosphatidyl-1D-myo-inositol 3-phosphate (1-16:0, 2-16:1) | vacuolar membrane | 3.1.3.- | A0A0L8RF98_SACEU and A0A0L8RBP9_SACEU | -
1-phosphatidyl-1D-myo-inositol 3-phosphate (1-16:0, 2-16:1) transport, vacuolar membrane-ER membrane | 1-phosphatidyl-1D-myo-inositol 3-phosphate (1-16:0, 2-16:1) [vacuolar membrane] -> 1-phosphatidyl-1D-myo-inositol 3-phosphate (1-16:0, 2-16:1) [endoplasmic reticulum membrane] | several | - | - | -
1-phosphatidyl-1D-myo-inositol 3-phosphate (1-16:0, 2-16:1) transport, vacuolar membrane-ER membrane (reversible) | 1-phosphatidyl-1D-myo-inositol 3-phosphate (1-16:0, 2-16:1) [endoplasmic reticulum membrane] -> 1-phosphatidyl-1D-myo-inositol 3-phosphate (1-16:0, 2-16:1) [vacuolar membrane] | several | - | - | -
1-phosphatidyl-1D-myo-inositol 3-phosphate (1-16:0, 2-16:1) transport, vacuolar membrane-Golgi membrane | 1-phosphatidyl-1D-myo-inositol 3-phosphate (1-16:0, 2-16:1) [vacuolar membrane] -> 1-phosphatidyl-1D-myo-inositol 3-phosphate (1-16:0, 2-16:1) [Golgi membrane] | several | - | - | -
1-phosphatidyl-1D-myo-inositol 3-phosphate (1-16:0, 2-16:1) transport, vacuolar membrane-Golgi membrane (reversible) | 1-phosphatidyl-1D-myo-inositol 3-phosphate (1-16:0, 2-16:1) [Golgi membrane] -> 1-phosphatidyl-1D-myo-inositol 3-phosphate (1-16:0, 2-16:1) [vacuolar membrane] | several | - | - | -
PI 3,5-P2 phosphatase (1-16:1, 2-16:1), vacuolar membrane | H2O + 1-phosphatidyl-1D-myo-inositol 3,5-bisphosphate (1-16:1, 2-16:1) -> phosphate + 1-phosphatidyl-1D-myo-inositol 3-phosphate (1-16:1, 2-16:1) | vacuolar membrane | 3.1.3.- | A0A0L8RF98_SACEU and A0A0L8RBP9_SACEU | -
1-phosphatidyl-1D-myo-inositol 3-phosphate (1-16:1, 2-16:1) transport, vacuolar membrane-ER membrane | 1-phosphatidyl-1D-myo-inositol 3-phosphate (1-16:1, 2-16:1) [vacuolar membrane] -> 1-phosphatidyl-1D-myo-inositol 3-phosphate (1-16:1, 2-16:1) [endoplasmic reticulum membrane] | several | - | - | -
1-phosphatidyl-1D-myo-inositol 3-phosphate (1-16:1, 2-16:1) transport, vacuolar membrane-ER membrane (reversible) | 1-phosphatidyl-1D-myo-inositol 3-phosphate (1-16:1, 2-16:1) [endoplasmic reticulum membrane] -> 1-phosphatidyl-1D-myo-inositol 3-phosphate (1-16:1, 2-16:1) [vacuolar membrane] | several | - | - | -
1-phosphatidyl-1D-myo-inositol 3-phosphate (1-16:1, 2-16:1) transport, vacuolar membrane-Golgi membrane | 1-phosphatidyl-1D-myo-inositol 3-phosphate (1-16:1, 2-16:1) [vacuolar membrane] -> 1-phosphatidyl-1D-myo-inositol 3-phosphate (1-16:1, 2-16:1) [Golgi membrane] | several | - | - | -
1-phosphatidyl-1D-myo-inositol 3-phosphate (1-16:1, 2-16:1) transport, vacuolar membrane-Golgi membrane (reversible) | 1-phosphatidyl-1D-myo-inositol 3-phosphate (1-16:1, 2-16:1) [Golgi membrane] -> 1-phosphatidyl-1D-myo-inositol 3-phosphate (1-16:1, 2-16:1) [vacuolar membrane] | several | - | - | -
PI 3,5-P2 phosphatase (1-18:0, 2-16:1), vacuolar membrane | H2O + 1-phosphatidyl-1D-myo-inositol 3,5-bisphosphate (1-18:0, 2-16:1) -> phosphate + 1-phosphatidyl-1D-myo-inositol 3-phosphate (1-18:0, 2-16:1) | vacuolar membrane | 3.1.3.- | A0A0L8RF98_SACEU and A0A0L8RBP9_SACEU | -
1-phosphatidyl-1D-myo-inositol 3-phosphate (1-18:0, 2-16:1) transport, vacuolar membrane-ER membrane | 1-phosphatidyl-1D-myo-inositol 3-phosphate (1-18:0, 2-16:1) [vacuolar membrane] -> 1-phosphatidyl-1D-myo-inositol 3-phosphate (1-18:0, 2-16:1) [endoplasmic reticulum membrane] | several | - | - | -
1-phosphatidyl-1D-myo-inositol 3-phosphate (1-18:0, 2-16:1) transport, vacuolar membrane-ER membrane (reversible) | 1-phosphatidyl-1D-myo-inositol 3-phosphate (1-18:0, 2-16:1) [endoplasmic reticulum membrane] -> 1-phosphatidyl-1D-myo-inositol 3-phosphate (1-18:0, 2-16:1) [vacuolar membrane] | several | - | - | -
1-phosphatidyl-1D-myo-inositol 3-phosphate (1-18:0, 2-16:1) transport, vacuolar membrane-Golgi membrane | 1-phosphatidyl-1D-myo-inositol 3-phosphate (1-18:0, 2-16:1) [vacuolar membrane] -> 1-phosphatidyl-1D-myo-inositol 3-phosphate (1-18:0, 2-16:1) [Golgi membrane] | several | - | - | -
1-phosphatidyl-1D-myo-inositol 3-phosphate (1-18:0, 2-16:1) transport, vacuolar membrane-Golgi membrane (reversible) | 1-phosphatidyl-1D-myo-inositol 3-phosphate (1-18:0, 2-16:1) [Golgi membrane] -> 1-phosphatidyl-1D-myo-inositol 3-phosphate (1-18:0, 2-16:1) [vacuolar membrane] | several | - | - | -
PI 3,5-P2 phosphatase (1-18:1, 2-16:1), vacuolar membrane | H2O + 1-phosphatidyl-1D-myo-inositol 3,5-bisphosphate (1-18:1, 2-16:1) -> phosphate + 1-phosphatidyl-1D-myo-inositol 3-phosphate (1-18:1, 2-16:1) | vacuolar membrane | 3.1.3.- | A0A0L8RF98_SACEU and A0A0L8RBP9_SACEU | -
1-phosphatidyl-1D-myo-inositol 3-phosphate (1-18:1, 2-16:1) transport, vacuolar membrane-ER membrane | 1-phosphatidyl-1D-myo-inositol 3-phosphate (1-18:1, 2-16:1) [vacuolar membrane] -> 1-phosphatidyl-1D-myo-inositol 3-phosphate (1-18:1, 2-16:1) [endoplasmic reticulum membrane] | several | - | - | -
1-phosphatidyl-1D-myo-inositol 3-phosphate (1-18:1, 2-16:1) transport, vacuolar membrane-ER membrane (reversible) | 1-phosphatidyl-1D-myo-inositol 3-phosphate (1-18:1, 2-16:1) [endoplasmic reticulum membrane] -> 1-phosphatidyl-1D-myo-inositol 3-phosphate (1-18:1, 2-16:1) [vacuolar membrane] | several | - | - | -
1-phosphatidyl-1D-myo-inositol 3-phosphate (1-18:1, 2-16:1) transport, vacuolar membrane-Golgi membrane | 1-phosphatidyl-1D-myo-inositol 3-phosphate (1-18:1, 2-16:1) [vacuolar membrane] -> 1-phosphatidyl-1D-myo-inositol 3-phosphate (1-18:1, 2-16:1) [Golgi membrane] | several | - | - | -
1-phosphatidyl-1D-myo-inositol 3-phosphate (1-18:1, 2-16:1) transport, vacuolar membrane-Golgi membrane (reversible) | 1-phosphatidyl-1D-myo-inositol 3-phosphate (1-18:1, 2-16:1) [Golgi membrane] -> 1-phosphatidyl-1D-myo-inositol 3-phosphate (1-18:1, 2-16:1) [vacuolar membrane] | several | - | - | -
PI 3,5-P2 phosphatase (1-16:0, 2-18:1), vacuolar membrane | H2O + 1-phosphatidyl-1D-myo-inositol 3,5-bisphosphate (1-16:0, 2-18:1) -> phosphate + 1-phosphatidyl-1D-myo-inositol 3-phosphate (1-16:0, 2-18:1) | vacuolar membrane | 3.1.3.- | A0A0L8RF98_SACEU and A0A0L8RBP9_SACEU | -
1-phosphatidyl-1D-myo-inositol 3-phosphate (1-16:0, 2-18:1) transport, vacuolar membrane-ER membrane | 1-phosphatidyl-1D-myo-inositol 3-phosphate (1-16:0, 2-18:1) [vacuolar membrane] -> 1-phosphatidyl-1D-myo-inositol 3-phosphate (1-16:0, 2-18:1) [endoplasmic reticulum membrane] | several | - | - | -
1-phosphatidyl-1D-myo-inositol 3-phosphate (1-16:0, 2-18:1) transport, vacuolar membrane-ER membrane (reversible) | 1-phosphatidyl-1D-myo-inositol 3-phosphate (1-16:0, 2-18:1) [endoplasmic reticulum membrane] -> 1-phosphatidyl-1D-myo-inositol 3-phosphate (1-16:0, 2-18:1) [vacuolar membrane] | several | - | - | -
1-phosphatidyl-1D-myo-inositol 3-phosphate (1-16:0, 2-18:1) transport, vacuolar membrane-Golgi membrane | 1-phosphatidyl-1D-myo-inositol 3-phosphate (1-16:0, 2-18:1) [vacuolar membrane] -> 1-phosphatidyl-1D-myo-inositol 3-phosphate (1-16:0, 2-18:1) [Golgi membrane] | several | - | - | -
1-phosphatidyl-1D-myo-inositol 3-phosphate (1-16:0, 2-18:1) transport, vacuolar membrane-Golgi membrane (reversible) | 1-phosphatidyl-1D-myo-inositol 3-phosphate (1-16:0, 2-18:1) [Golgi membrane] -> 1-phosphatidyl-1D-myo-inositol 3-phosphate (1-16:0, 2-18:1) [vacuolar membrane] | several | - | - | -
PI 3,5-P2 phosphatase (1-16:1, 2-18:1), vacuolar membrane | H2O + 1-phosphatidyl-1D-myo-inositol 3,5-bisphosphate (1-16:1, 2-18:1) -> phosphate + 1-phosphatidyl-1D-myo-inositol 3-phosphate (1-16:1, 2-18:1) | vacuolar membrane | 3.1.3.- | A0A0L8RF98_SACEU and A0A0L8RBP9_SACEU | -
1-phosphatidyl-1D-myo-inositol 3-phosphate (1-16:1, 2-18:1) transport, vacuolar membrane-ER membrane | 1-phosphatidyl-1D-myo-inositol 3-phosphate (1-16:1, 2-18:1) [vacuolar membrane] -> 1-phosphatidyl-1D-myo-inositol 3-phosphate (1-16:1, 2-18:1) [endoplasmic reticulum membrane] | several | - | - | -
1-phosphatidyl-1D-myo-inositol 3-phosphate (1-16:1, 2-18:1) transport, vacuolar membrane-ER membrane (reversible) | 1-phosphatidyl-1D-myo-inositol 3-phosphate (1-16:1, 2-18:1) [endoplasmic reticulum membrane] -> 1-phosphatidyl-1D-myo-inositol 3-phosphate (1-16:1, 2-18:1) [vacuolar membrane] | several | - | - | -
1-phosphatidyl-1D-myo-inositol 3-phosphate (1-16:1, 2-18:1) transport, vacuolar membrane-Golgi membrane | 1-phosphatidyl-1D-myo-inositol 3-phosphate (1-16:1, 2-18:1) [vacuolar membrane] -> 1-phosphatidyl-1D-myo-inositol 3-phosphate (1-16:1, 2-18:1) [Golgi membrane] | several | - | - | -
1-phosphatidyl-1D-myo-inositol 3-phosphate (1-16:1, 2-18:1) transport, vacuolar membrane-Golgi membrane (reversible) | 1-phosphatidyl-1D-myo-inositol 3-phosphate (1-16:1, 2-18:1) [Golgi membrane] -> 1-phosphatidyl-1D-myo-inositol 3-phosphate (1-16:1, 2-18:1) [vacuolar membrane] | several | - | - | -
PI 3,5-P2 phosphatase (1-18:0, 2-18:1), vacuolar membrane | H2O + 1-phosphatidyl-1D-myo-inositol 3,5-bisphosphate (1-18:0, 2-18:1) -> phosphate + 1-phosphatidyl-1D-myo-inositol 3-phosphate (1-18:0, 2-18:1) | vacuolar membrane | 3.1.3.- | A0A0L8RF98_SACEU and A0A0L8RBP9_SACEU | -
1-phosphatidyl-1D-myo-inositol 3-phosphate (1-18:0, 2-18:1) transport, vacuolar membrane-ER membrane | 1-phosphatidyl-1D-myo-inositol 3-phosphate (1-18:0, 2-18:1) [vacuolar membrane] -> 1-phosphatidyl-1D-myo-inositol 3-phosphate (1-18:0, 2-18:1) [endoplasmic reticulum membrane] | several | - | - | -
1-phosphatidyl-1D-myo-inositol 3-phosphate (1-18:0, 2-18:1) transport, vacuolar membrane-ER membrane (reversible) | 1-phosphatidyl-1D-myo-inositol 3-phosphate (1-18:0, 2-18:1) [endoplasmic reticulum membrane] -> 1-phosphatidyl-1D-myo-inositol 3-phosphate (1-18:0, 2-18:1) [vacuolar membrane] | several | - | - | -
1-phosphatidyl-1D-myo-inositol 3-phosphate (1-18:0, 2-18:1) transport, vacuolar membrane-Golgi membrane | 1-phosphatidyl-1D-myo-inositol 3-phosphate (1-18:0, 2-18:1) [vacuolar membrane] -> 1-phosphatidyl-1D-myo-inositol 3-phosphate (1-18:0, 2-18:1) [Golgi membrane] | several | - | - | -
1-phosphatidyl-1D-myo-inositol 3-phosphate (1-18:0, 2-18:1) transport, vacuolar membrane-Golgi membrane (reversible) | 1-phosphatidyl-1D-myo-inositol 3-phosphate (1-18:0, 2-18:1) [Golgi membrane] -> 1-phosphatidyl-1D-myo-inositol 3-phosphate (1-18:0, 2-18:1) [vacuolar membrane] | several | - | - | -
PI 3,5-P2 phosphatase (1-18:1, 2-18:1), vacuolar membrane | H2O + 1-phosphatidyl-1D-myo-inositol 3,5-bisphosphate (1-18:1, 2-18:1) -> phosphate + 1-phosphatidyl-1D-myo-inositol 3-phosphate (1-18:1, 2-18:1) | vacuolar membrane | 3.1.3.- | A0A0L8RF98_SACEU and A0A0L8RBP9_SACEU | -
1-phosphatidyl-1D-myo-inositol 3-phosphate (1-18:1, 2-18:1) transport, vacuolar membrane-ER membrane | 1-phosphatidyl-1D-myo-inositol 3-phosphate (1-18:1, 2-18:1) [vacuolar membrane] -> 1-phosphatidyl-1D-myo-inositol 3-phosphate (1-18:1, 2-18:1) [endoplasmic reticulum membrane] | several | - | - | -
1-phosphatidyl-1D-myo-inositol 3-phosphate (1-18:1, 2-18:1) transport, vacuolar membrane-ER membrane (reversible) | 1-phosphatidyl-1D-myo-inositol 3-phosphate (1-18:1, 2-18:1) [endoplasmic reticulum membrane] -> 1-phosphatidyl-1D-myo-inositol 3-phosphate (1-18:1, 2-18:1) [vacuolar membrane] | several | - | - | -
1-phosphatidyl-1D-myo-inositol 3-phosphate (1-18:1, 2-18:1) transport, vacuolar membrane-Golgi membrane | 1-phosphatidyl-1D-myo-inositol 3-phosphate (1-18:1, 2-18:1) [vacuolar membrane] -> 1-phosphatidyl-1D-myo-inositol 3-phosphate (1-18:1, 2-18:1) [Golgi membrane] | several | - | - | -
1-phosphatidyl-1D-myo-inositol 3-phosphate (1-18:1, 2-18:1) transport, vacuolar membrane-Golgi membrane (reversible) | 1-phosphatidyl-1D-myo-inositol 3-phosphate (1-18:1, 2-18:1) [Golgi membrane] -> 1-phosphatidyl-1D-myo-inositol 3-phosphate (1-18:1, 2-18:1) [vacuolar membrane] | several | - | - | -
DGPP phosphatase (1-16:0, 2-16:1), Golgi membrane | H2O + 1,2-diacylglycerol 3-diphosphate (1-16:0, 2-16:1) -> phosphatidate (1-16:0, 2-16:1) + phosphate + H+ | Golgi membrane | 3.1.3.-, 3.1.3.4 | A0A0L8RQ67_SACEU | -
PA kinase (1-16:0, 2-16:1), Golgi membrane | phosphatidate (1-16:0, 2-16:1) + ATP -> ADP + 1,2-diacylglycerol 3-diphosphate (1-16:0, 2-16:1) | Golgi membrane | - | - | -
PA kinase (1-16:0, 2-16:1), Golgi membrane (reversible) | ADP + 1,2-diacylglycerol 3-diphosphate (1-16:0, 2-16:1) -> phosphatidate (1-16:0, 2-16:1) + ATP | Golgi membrane | - | - | -
phosphatidate (1-16:0, 2-16:1) transport, ER membrane-Golgi membrane (reversible) | phosphatidate (1-16:0, 2-16:1) [Golgi membrane] -> phosphatidate (1-16:0, 2-16:1) [endoplasmic reticulum membrane] | several | - | - | -
phosphatidate (1-16:0, 2-16:1) transport, ER membrane-mitochondrial membrane | phosphatidate (1-16:0, 2-16:1) [endoplasmic reticulum membrane] -> phosphatidate (1-16:0, 2-16:1) [mitochondrial membrane] | several | - | - | -
phosphatidate (1-16:0, 2-16:1) transport, ER membrane-mitochondrial membrane (reversible) | phosphatidate (1-16:0, 2-16:1) [mitochondrial membrane] -> phosphatidate (1-16:0, 2-16:1) [endoplasmic reticulum membrane] | several | - | - | -
phosphatidate (1-16:0, 2-16:1) transport, ER membrane-Golgi membrane | phosphatidate (1-16:0, 2-16:1) [endoplasmic reticulum membrane] -> phosphatidate (1-16:0, 2-16:1) [Golgi membrane] | several | - | - | -
phosphatidate (1-16:0, 2-16:1) transport, ER membrane-vacuolar membrane | phosphatidate (1-16:0, 2-16:1) [endoplasmic reticulum membrane] -> phosphatidate (1-16:0, 2-16:1) [vacuolar membrane] | several | - | - | -
PA kinase (1-16:0, 2-16:1), vacuolar membrane | phosphatidate (1-16:0, 2-16:1) + ATP -> ADP + 1,2-diacylglycerol 3-diphosphate (1-16:0, 2-16:1) | vacuolar membrane | - | - | -
PA kinase (1-16:0, 2-16:1), vacuolar membrane (reversible) | ADP + 1,2-diacylglycerol 3-diphosphate (1-16:0, 2-16:1) -> phosphatidate (1-16:0, 2-16:1) + ATP | vacuolar membrane | - | - | -
phosphatidate (1-16:0, 2-16:1) transport, ER membrane-vacuolar membrane (reversible) | phosphatidate (1-16:0, 2-16:1) [vacuolar membrane] -> phosphatidate (1-16:0, 2-16:1) [endoplasmic reticulum membrane] | several | - | - | -
phosphatidate (1-16:0, 2-16:1) [endoplasmic reticulum membrane] SLIME rxn | phosphatidate (1-16:0, 2-16:1) [endoplasmic reticulum membrane] -> 0.64487 phosphatidate backbone [endoplasmic reticulum membrane] + 0.256429 C16:0 chain [cytoplasm] + 0.254413 C16:1 chain [cytoplasm] | several | - | - | -
phosphatidate transport | phosphatidate backbone [endoplasmic reticulum membrane] -> phosphatidate backbone [cytoplasm] | several | - | - | -
phosphatidate (1-16:0, 2-16:1) transport, cell envelope-ER membrane (reversible) | phosphatidate (1-16:0, 2-16:1) [endoplasmic reticulum membrane] -> phosphatidate (1-16:0, 2-16:1) [cell envelope] | several | - | - | -
phosphatidate (1-16:0, 2-16:1) transport, cell envelope-ER membrane | phosphatidate (1-16:0, 2-16:1) [cell envelope] -> phosphatidate (1-16:0, 2-16:1) [endoplasmic reticulum membrane] | several | - | - | -
DGPP phosphatase (1-16:1, 2-16:1), Golgi membrane | H2O + 1,2-diacylglycerol 3-diphosphate (1-16:1, 2-16:1) -> phosphate + phosphatidate (1-16:1, 2-16:1) + H+ | Golgi membrane | 3.1.3.-, 3.1.3.4 | A0A0L8RQ67_SACEU | -
PA kinase (1-16:1, 2-16:1), Golgi membrane | phosphatidate (1-16:1, 2-16:1) + ATP -> ADP + 1,2-diacylglycerol 3-diphosphate (1-16:1, 2-16:1) | Golgi membrane | - | - | -
PA kinase (1-16:1, 2-16:1), Golgi membrane (reversible) | ADP + 1,2-diacylglycerol 3-diphosphate (1-16:1, 2-16:1) -> phosphatidate (1-16:1, 2-16:1) + ATP | Golgi membrane | - | - | -
phosphatidate (1-16:1, 2-16:1) transport, ER membrane-Golgi membrane (reversible) | phosphatidate (1-16:1, 2-16:1) [Golgi membrane] -> phosphatidate (1-16:1, 2-16:1) [endoplasmic reticulum membrane] | several | - | - | -
phosphatidate (1-16:1, 2-16:1) transport, ER membrane-mitochondrial membrane | phosphatidate (1-16:1, 2-16:1) [endoplasmic reticulum membrane] -> phosphatidate (1-16:1, 2-16:1) [mitochondrial membrane] | several | - | - | -
phosphatidate (1-16:1, 2-16:1) transport, ER membrane-mitochondrial membrane (reversible) | phosphatidate (1-16:1, 2-16:1) [mitochondrial membrane] -> phosphatidate (1-16:1, 2-16:1) [endoplasmic reticulum membrane] | several | - | - | -
phosphatidate (1-16:1, 2-16:1) transport, ER membrane-Golgi membrane | phosphatidate (1-16:1, 2-16:1) [endoplasmic reticulum membrane] -> phosphatidate (1-16:1, 2-16:1) [Golgi membrane] | several | - | - | -
phosphatidate (1-16:1, 2-16:1) transport, ER membrane-vacuolar membrane | phosphatidate (1-16:1, 2-16:1) [endoplasmic reticulum membrane] -> phosphatidate (1-16:1, 2-16:1) [vacuolar membrane] | several | - | - | -
PA kinase (1-16:1, 2-16:1), vacuolar membrane | phosphatidate (1-16:1, 2-16:1) + ATP -> ADP + 1,2-diacylglycerol 3-diphosphate (1-16:1, 2-16:1) | vacuolar membrane | - | - | -
PA kinase (1-16:1, 2-16:1), vacuolar membrane (reversible) | ADP + 1,2-diacylglycerol 3-diphosphate (1-16:1, 2-16:1) -> phosphatidate (1-16:1, 2-16:1) + ATP | vacuolar membrane | - | - | -
phosphatidate (1-16:1, 2-16:1) transport, ER membrane-vacuolar membrane (reversible) | phosphatidate (1-16:1, 2-16:1) [vacuolar membrane] -> phosphatidate (1-16:1, 2-16:1) [endoplasmic reticulum membrane] | several | - | - | -
phosphatidate (1-16:1, 2-16:1) [endoplasmic reticulum membrane] SLIME rxn | phosphatidate (1-16:1, 2-16:1) [endoplasmic reticulum membrane] -> 0.64487 phosphatidate backbone [endoplasmic reticulum membrane] + 0.508826 C16:1 chain [cytoplasm] | several | - | - | -
phosphatidate (1-16:1, 2-16:1) transport, cell envelope-ER membrane (reversible) | phosphatidate (1-16:1, 2-16:1) [endoplasmic reticulum membrane] -> phosphatidate (1-16:1, 2-16:1) [cell envelope] | several | - | - | -
phosphatidate (1-16:1, 2-16:1) transport, cell envelope-ER membrane | phosphatidate (1-16:1, 2-16:1) [cell envelope] -> phosphatidate (1-16:1, 2-16:1) [endoplasmic reticulum membrane] | several | - | - | -
DGPP phosphatase (1-18:0, 2-16:1), Golgi membrane | H2O + 1,2-diacylglycerol 3-diphosphate (1-18:0, 2-16:1) -> phosphate + phosphatidate (1-18:0, 2-16:1) + H+ | Golgi membrane | 3.1.3.-, 3.1.3.4 | A0A0L8RQ67_SACEU | -
PA kinase (1-18:0, 2-16:1), Golgi membrane | phosphatidate (1-18:0, 2-16:1) + ATP -> ADP + 1,2-diacylglycerol 3-diphosphate (1-18:0, 2-16:1) | Golgi membrane | - | - | -
PA kinase (1-18:0, 2-16:1), Golgi membrane (reversible) | ADP + 1,2-diacylglycerol 3-diphosphate (1-18:0, 2-16:1) -> phosphatidate (1-18:0, 2-16:1) + ATP | Golgi membrane | - | - | -
phosphatidate (1-18:0, 2-16:1) transport, ER membrane-Golgi membrane (reversible) | phosphatidate (1-18:0, 2-16:1) [Golgi membrane] -> phosphatidate (1-18:0, 2-16:1) [endoplasmic reticulum membrane] | several | - | - | -
phosphatidate (1-18:0, 2-16:1) transport, ER membrane-mitochondrial membrane | phosphatidate (1-18:0, 2-16:1) [endoplasmic reticulum membrane] -> phosphatidate (1-18:0, 2-16:1) [mitochondrial membrane] | several | - | - | -
phosphatidate (1-18:0, 2-16:1) transport, ER membrane-mitochondrial membrane (reversible) | phosphatidate (1-18:0, 2-16:1) [mitochondrial membrane] -> phosphatidate (1-18:0, 2-16:1) [endoplasmic reticulum membrane] | several | - | - | -
phosphatidate (1-18:0, 2-16:1) transport, ER membrane-Golgi membrane | phosphatidate (1-18:0, 2-16:1) [endoplasmic reticulum membrane] -> phosphatidate (1-18:0, 2-16:1) [Golgi membrane] | several | - | - | -
phosphatidate (1-18:0, 2-16:1) transport, ER membrane-vacuolar membrane | phosphatidate (1-18:0, 2-16:1) [endoplasmic reticulum membrane] -> phosphatidate (1-18:0, 2-16:1) [vacuolar membrane] | several | - | - | -
PA kinase (1-18:0, 2-16:1), vacuolar membrane | phosphatidate (1-18:0, 2-16:1) + ATP -> ADP + 1,2-diacylglycerol 3-diphosphate (1-18:0, 2-16:1) | vacuolar membrane | - | - | -
PA kinase (1-18:0, 2-16:1), vacuolar membrane (reversible) | ADP + 1,2-diacylglycerol 3-diphosphate (1-18:0, 2-16:1) -> phosphatidate (1-18:0, 2-16:1) + ATP | vacuolar membrane | - | - | -
phosphatidate (1-18:0, 2-16:1) transport, ER membrane-vacuolar membrane (reversible) | phosphatidate (1-18:0, 2-16:1) [vacuolar membrane] -> phosphatidate (1-18:0, 2-16:1) [endoplasmic reticulum membrane] | several | - | - | -
phosphatidate (1-18:0, 2-16:1) [endoplasmic reticulum membrane] SLIME rxn | phosphatidate (1-18:0, 2-16:1) [endoplasmic reticulum membrane] -> 0.67494 phosphatidate backbone [endoplasmic reticulum membrane] + 0.254413 C16:1 chain [cytoplasm] + 0.284483 C18:0 chain [cytoplasm] | several | - | - | -
phosphatidate (1-18:0, 2-16:1) transport, cell envelope-ER membrane (reversible) | phosphatidate (1-18:0, 2-16:1) [endoplasmic reticulum membrane] -> phosphatidate (1-18:0, 2-16:1) [cell envelope] | several | - | - | -
phosphatidate (1-18:0, 2-16:1) transport, cell envelope-ER membrane | phosphatidate (1-18:0, 2-16:1) [cell envelope] -> phosphatidate (1-18:0, 2-16:1) [endoplasmic reticulum membrane] | several | - | - | -
DGPP phosphatase (1-18:1, 2-16:1), Golgi membrane | H2O + 1,2-diacylglycerol 3-diphosphate (1-18:1, 2-16:1) -> phosphate + phosphatidate (1-18:1, 2-16:1) + H+ | Golgi membrane | 3.1.3.-, 3.1.3.4 | A0A0L8RQ67_SACEU | -
PA kinase (1-18:1, 2-16:1), Golgi membrane | phosphatidate (1-18:1, 2-16:1) + ATP -> ADP + 1,2-diacylglycerol 3-diphosphate (1-18:1, 2-16:1) | Golgi membrane | - | - | -
PA kinase (1-18:1, 2-16:1), Golgi membrane (reversible) | ADP + 1,2-diacylglycerol 3-diphosphate (1-18:1, 2-16:1) -> phosphatidate (1-18:1, 2-16:1) + ATP | Golgi membrane | - | - | -
phosphatidate (1-18:1, 2-16:1) transport, ER membrane-Golgi membrane (reversible) | phosphatidate (1-18:1, 2-16:1) [Golgi membrane] -> phosphatidate (1-18:1, 2-16:1) [endoplasmic reticulum membrane] | several | - | - | -
phosphatidate (1-18:1, 2-16:1) transport, ER membrane-mitochondrial membrane | phosphatidate (1-18:1, 2-16:1) [endoplasmic reticulum membrane] -> phosphatidate (1-18:1, 2-16:1) [mitochondrial membrane] | several | - | - | -
phosphatidate (1-18:1, 2-16:1) transport, ER membrane-mitochondrial membrane (reversible) | phosphatidate (1-18:1, 2-16:1) [mitochondrial membrane] -> phosphatidate (1-18:1, 2-16:1) [endoplasmic reticulum membrane] | several | - | - | -
phosphatidate (1-18:1, 2-16:1) transport, ER membrane-Golgi membrane | phosphatidate (1-18:1, 2-16:1) [endoplasmic reticulum membrane] -> phosphatidate (1-18:1, 2-16:1) [Golgi membrane] | several | - | - | -
phosphatidate (1-18:1, 2-16:1) transport, ER membrane-vacuolar membrane | phosphatidate (1-18:1, 2-16:1) [endoplasmic reticulum membrane] -> phosphatidate (1-18:1, 2-16:1) [vacuolar membrane] | several | - | - | -
PA kinase (1-18:1, 2-16:1), vacuolar membrane | phosphatidate (1-18:1, 2-16:1) + ATP -> ADP + 1,2-diacylglycerol 3-diphosphate (1-18:1, 2-16:1) | vacuolar membrane | - | - | -
PA kinase (1-18:1, 2-16:1), vacuolar membrane (reversible) | ADP + 1,2-diacylglycerol 3-diphosphate (1-18:1, 2-16:1) -> phosphatidate (1-18:1, 2-16:1) + ATP | vacuolar membrane | - | - | -
phosphatidate (1-18:1, 2-16:1) transport, ER membrane-vacuolar membrane (reversible) | phosphatidate (1-18:1, 2-16:1) [vacuolar membrane] -> phosphatidate (1-18:1, 2-16:1) [endoplasmic reticulum membrane] | several | - | - | -
phosphatidate (1-18:1, 2-16:1) [endoplasmic reticulum membrane] SLIME rxn | phosphatidate (1-18:1, 2-16:1) [endoplasmic reticulum membrane] -> 0.672924 phosphatidate backbone [endoplasmic reticulum membrane] + 0.254413 C16:1 chain [cytoplasm] + 0.282467 C18:1 chain [cytoplasm] | several | - | - | -
phosphatidate (1-18:1, 2-16:1) transport, cell envelope-ER membrane (reversible) | phosphatidate (1-18:1, 2-16:1) [endoplasmic reticulum membrane] -> phosphatidate (1-18:1, 2-16:1) [cell envelope] | several | - | - | -
phosphatidate (1-18:1, 2-16:1) transport, cell envelope-ER membrane | phosphatidate (1-18:1, 2-16:1) [cell envelope] -> phosphatidate (1-18:1, 2-16:1) [endoplasmic reticulum membrane] | several | - | - | -
DGPP phosphatase (1-16:0, 2-18:1), Golgi membrane | H2O + 1,2-diacylglycerol 3-diphosphate (1-16:0, 2-18:1) -> phosphate + phosphatidate (1-16:0, 2-18:1) + H+ | Golgi membrane | 3.1.3.-, 3.1.3.4 | A0A0L8RQ67_SACEU | -
PA kinase (1-16:0, 2-18:1), Golgi membrane | phosphatidate (1-16:0, 2-18:1) + ATP -> ADP + 1,2-diacylglycerol 3-diphosphate (1-16:0, 2-18:1) | Golgi membrane | - | - | -
PA kinase (1-16:0, 2-18:1), Golgi membrane (reversible) | ADP + 1,2-diacylglycerol 3-diphosphate (1-16:0, 2-18:1) -> phosphatidate (1-16:0, 2-18:1) + ATP | Golgi membrane | - | - | -
phosphatidate (1-16:0, 2-18:1) transport, ER membrane-Golgi membrane (reversible) | phosphatidate (1-16:0, 2-18:1) [Golgi membrane] -> phosphatidate (1-16:0, 2-18:1) [endoplasmic reticulum membrane] | several | - | - | -
phosphatidate (1-16:0, 2-18:1) transport, ER membrane-mitochondrial membrane | phosphatidate (1-16:0, 2-18:1) [endoplasmic reticulum membrane] -> phosphatidate (1-16:0, 2-18:1) [mitochondrial membrane] | several | - | - | -
phosphatidate (1-16:0, 2-18:1) transport, ER membrane-mitochondrial membrane (reversible) | phosphatidate (1-16:0, 2-18:1) [mitochondrial membrane] -> phosphatidate (1-16:0, 2-18:1) [endoplasmic reticulum membrane] | several | - | - | -
phosphatidate (1-16:0, 2-18:1) transport, ER membrane-Golgi membrane | phosphatidate (1-16:0, 2-18:1) [endoplasmic reticulum membrane] -> phosphatidate (1-16:0, 2-18:1) [Golgi membrane] | several | - | - | -
phosphatidate (1-16:0, 2-18:1) transport, ER membrane-vacuolar membrane | phosphatidate (1-16:0, 2-18:1) [endoplasmic reticulum membrane] -> phosphatidate (1-16:0, 2-18:1) [vacuolar membrane] | several | - | - | -
PA kinase (1-16:0, 2-18:1), vacuolar membrane | phosphatidate (1-16:0, 2-18:1) + ATP -> ADP + 1,2-diacylglycerol 3-diphosphate (1-16:0, 2-18:1) | vacuolar membrane | - | - | -
PA kinase (1-16:0, 2-18:1), vacuolar membrane (reversible) | ADP + 1,2-diacylglycerol 3-diphosphate (1-16:0, 2-18:1) -> phosphatidate (1-16:0, 2-18:1) + ATP | vacuolar membrane | - | - | -
phosphatidate (1-16:0, 2-18:1) transport, ER membrane-vacuolar membrane (reversible) | phosphatidate (1-16:0, 2-18:1) [vacuolar membrane] -> phosphatidate (1-16:0, 2-18:1) [endoplasmic reticulum membrane] | several | - | - | -
phosphatidate (1-16:0, 2-18:1) [endoplasmic reticulum membrane] SLIME rxn | phosphatidate (1-16:0, 2-18:1) [endoplasmic reticulum membrane] -> 0.67494 phosphatidate backbone [endoplasmic reticulum membrane] + 0.256429 C16:0 chain [cytoplasm] + 0.282467 C18:1 chain [cytoplasm] | several | - | - | -
phosphatidate (1-16:0, 2-18:1) transport, lipid particle-ER membrane (reversible) | phosphatidate (1-16:0, 2-18:1) [endoplasmic reticulum membrane] -> phosphatidate (1-16:0, 2-18:1) [lipid particle] | several | - | - | -
phosphatidate (1-16:0, 2-18:1) transport, lipid particle-ER membrane | phosphatidate (1-16:0, 2-18:1) [lipid particle] -> phosphatidate (1-16:0, 2-18:1) [endoplasmic reticulum membrane] | several | - | - | -
phosphatidate (1-16:0, 2-18:1) transport, cell envelope-ER membrane (reversible) | phosphatidate (1-16:0, 2-18:1) [endoplasmic reticulum membrane] -> phosphatidate (1-16:0, 2-18:1) [cell envelope] | several | - | - | -
phosphatidate (1-16:0, 2-18:1) transport, cell envelope-ER membrane | phosphatidate (1-16:0, 2-18:1) [cell envelope] -> phosphatidate (1-16:0, 2-18:1) [endoplasmic reticulum membrane] | several | - | - | -
DGPP phosphatase (1-16:1, 2-18:1), Golgi membrane | H2O + 1,2-diacylglycerol 3-diphosphate (1-16:1, 2-18:1) -> phosphate + phosphatidate (1-16:1, 2-18:1) + H+ | Golgi membrane | 3.1.3.-, 3.1.3.4 | A0A0L8RQ67_SACEU | -
PA kinase (1-16:1, 2-18:1), Golgi membrane | phosphatidate (1-16:1, 2-18:1) + ATP -> ADP + 1,2-diacylglycerol 3-diphosphate (1-16:1, 2-18:1) | Golgi membrane | - | - | -
PA kinase (1-16:1, 2-18:1), Golgi membrane (reversible) | ADP + 1,2-diacylglycerol 3-diphosphate (1-16:1, 2-18:1) -> phosphatidate (1-16:1, 2-18:1) + ATP | Golgi membrane | - | - | -
phosphatidate (1-16:1, 2-18:1) transport, ER membrane-Golgi membrane (reversible) | phosphatidate (1-16:1, 2-18:1) [Golgi membrane] -> phosphatidate (1-16:1, 2-18:1) [endoplasmic reticulum membrane] | several | - | - | -
phosphatidate (1-16:1, 2-18:1) transport, ER membrane-mitochondrial membrane | phosphatidate (1-16:1, 2-18:1) [endoplasmic reticulum membrane] -> phosphatidate (1-16:1, 2-18:1) [mitochondrial membrane] | several | - | - | -
phosphatidate (1-16:1, 2-18:1) transport, ER membrane-mitochondrial membrane (reversible) | phosphatidate (1-16:1, 2-18:1) [mitochondrial membrane] -> phosphatidate (1-16:1, 2-18:1) [endoplasmic reticulum membrane] | several | - | - | -
phosphatidate (1-16:1, 2-18:1) transport, ER membrane-Golgi membrane | phosphatidate (1-16:1, 2-18:1) [endoplasmic reticulum membrane] -> phosphatidate (1-16:1, 2-18:1) [Golgi membrane] | several | - | - | -
phosphatidate (1-16:1, 2-18:1) transport, ER membrane-vacuolar membrane | phosphatidate (1-16:1, 2-18:1) [endoplasmic reticulum membrane] -> phosphatidate (1-16:1, 2-18:1) [vacuolar membrane] | several | - | - | -
PA kinase (1-16:1, 2-18:1), vacuolar membrane | phosphatidate (1-16:1, 2-18:1) + ATP -> ADP + 1,2-diacylglycerol 3-diphosphate (1-16:1, 2-18:1) | vacuolar membrane | - | - | -
PA kinase (1-16:1, 2-18:1), vacuolar membrane (reversible) | ADP + 1,2-diacylglycerol 3-diphosphate (1-16:1, 2-18:1) -> phosphatidate (1-16:1, 2-18:1) + ATP | vacuolar membrane | - | - | -
phosphatidate (1-16:1, 2-18:1) transport, ER membrane-vacuolar membrane (reversible) | phosphatidate (1-16:1, 2-18:1) [vacuolar membrane] -> phosphatidate (1-16:1, 2-18:1) [endoplasmic reticulum membrane] | several | - | - | -
phosphatidate (1-16:1, 2-18:1) [endoplasmic reticulum membrane] SLIME rxn | phosphatidate (1-16:1, 2-18:1) [endoplasmic reticulum membrane] -> 0.672924 phosphatidate backbone [endoplasmic reticulum membrane] + 0.254413 C16:1 chain [cytoplasm] + 0.282467 C18:1 chain [cytoplasm] | several | - | - | -
phosphatidate (1-16:1, 2-18:1) transport, lipid particle-ER membrane (reversible) | phosphatidate (1-16:1, 2-18:1) [endoplasmic reticulum membrane] -> phosphatidate (1-16:1, 2-18:1) [lipid particle] | several | - | - | -
phosphatidate (1-16:1, 2-18:1) transport, lipid particle-ER membrane | phosphatidate (1-16:1, 2-18:1) [lipid particle] -> phosphatidate (1-16:1, 2-18:1) [endoplasmic reticulum membrane] | several | - | - | -
phosphatidate (1-16:1, 2-18:1) transport, cell envelope-ER membrane (reversible) | phosphatidate (1-16:1, 2-18:1) [endoplasmic reticulum membrane] -> phosphatidate (1-16:1, 2-18:1) [cell envelope] | several | - | - | -
phosphatidate (1-16:1, 2-18:1) transport, cell envelope-ER membrane | phosphatidate (1-16:1, 2-18:1) [cell envelope] -> phosphatidate (1-16:1, 2-18:1) [endoplasmic reticulum membrane] | several | - | - | -
DGPP phosphatase (1-18:0, 2-18:1), Golgi membrane | H2O + 1,2-diacylglycerol 3-diphosphate (1-18:0, 2-18:1) -> phosphate + phosphatidate (1-18:0, 2-18:1) + H+ | Golgi membrane | 3.1.3.-, 3.1.3.4 | A0A0L8RQ67_SACEU | -
PA kinase (1-18:0, 2-18:1), Golgi membrane | phosphatidate (1-18:0, 2-18:1) + ATP -> ADP + 1,2-diacylglycerol 3-diphosphate (1-18:0, 2-18:1) | Golgi membrane | - | - | -
PA kinase (1-18:0, 2-18:1), Golgi membrane (reversible) | ADP + 1,2-diacylglycerol 3-diphosphate (1-18:0, 2-18:1) -> phosphatidate (1-18:0, 2-18:1) + ATP | Golgi membrane | - | - | -
phosphatidate (1-18:0, 2-18:1) transport, ER membrane-Golgi membrane (reversible) | phosphatidate (1-18:0, 2-18:1) [Golgi membrane] -> phosphatidate (1-18:0, 2-18:1) [endoplasmic reticulum membrane] | several | - | - | -
phosphatidate (1-18:0, 2-18:1) transport, ER membrane-Golgi membrane | phosphatidate (1-18:0, 2-18:1) [endoplasmic reticulum membrane] -> phosphatidate (1-18:0, 2-18:1) [Golgi membrane] | several | - | - | -
phosphatidate (1-18:0, 2-18:1) transport, ER membrane-vacuolar membrane | phosphatidate (1-18:0, 2-18:1) [endoplasmic reticulum membrane] -> phosphatidate (1-18:0, 2-18:1) [vacuolar membrane] | several | - | - | -
PA kinase (1-18:0, 2-18:1), vacuolar membrane | phosphatidate (1-18:0, 2-18:1) + ATP -> ADP + 1,2-diacylglycerol 3-diphosphate (1-18:0, 2-18:1) | vacuolar membrane | - | - | -
PA kinase (1-18:0, 2-18:1), vacuolar membrane (reversible) | ADP + 1,2-diacylglycerol 3-diphosphate (1-18:0, 2-18:1) -> phosphatidate (1-18:0, 2-18:1) + ATP | vacuolar membrane | - | - | -
phosphatidate (1-18:0, 2-18:1) transport, ER membrane-vacuolar membrane (reversible) | phosphatidate (1-18:0, 2-18:1) [vacuolar membrane] -> phosphatidate (1-18:0, 2-18:1) [endoplasmic reticulum membrane] | several | - | - | -
phosphatidate (1-18:0, 2-18:1) [endoplasmic reticulum membrane] SLIME rxn | phosphatidate (1-18:0, 2-18:1) [endoplasmic reticulum membrane] -> 0.702993 phosphatidate backbone [endoplasmic reticulum membrane] + 0.284483 C18:0 chain [cytoplasm] + 0.282467 C18:1 chain [cytoplasm] | several | - | - | -
phosphatidate (1-18:0, 2-18:1) transport, lipid particle-ER membrane (reversible) | phosphatidate (1-18:0, 2-18:1) [endoplasmic reticulum membrane] -> phosphatidate (1-18:0, 2-18:1) [lipid particle] | several | - | - | -
phosphatidate (1-18:0, 2-18:1) transport, lipid particle-ER membrane | phosphatidate (1-18:0, 2-18:1) [lipid particle] -> phosphatidate (1-18:0, 2-18:1) [endoplasmic reticulum membrane] | several | - | - | -
phosphatidate (1-18:0, 2-18:1) transport, cell envelope-ER membrane (reversible) | phosphatidate (1-18:0, 2-18:1) [endoplasmic reticulum membrane] -> phosphatidate (1-18:0, 2-18:1) [cell envelope] | several | - | - | -
phosphatidate (1-18:0, 2-18:1) transport, cell envelope-ER membrane | phosphatidate (1-18:0, 2-18:1) [cell envelope] -> phosphatidate (1-18:0, 2-18:1) [endoplasmic reticulum membrane] | several | - | - | -
DGPP phosphatase (1-18:1, 2-18:1), Golgi membrane | H2O + 1,2-diacylglycerol 3-diphosphate (1-18:1, 2-18:1) -> phosphate + phosphatidate (1-18:1, 2-18:1) + H+ | Golgi membrane | 3.1.3.-, 3.1.3.4 | A0A0L8RQ67_SACEU | -
PA kinase (1-18:1, 2-18:1), Golgi membrane | phosphatidate (1-18:1, 2-18:1) + ATP -> ADP + 1,2-diacylglycerol 3-diphosphate (1-18:1, 2-18:1) | Golgi membrane | - | - | -
PA kinase (1-18:1, 2-18:1), Golgi membrane (reversible) | ADP + 1,2-diacylglycerol 3-diphosphate (1-18:1, 2-18:1) -> phosphatidate (1-18:1, 2-18:1) + ATP | Golgi membrane | - | - | -
phosphatidate (1-18:1, 2-18:1) transport, ER membrane-Golgi membrane (reversible) | phosphatidate (1-18:1, 2-18:1) [Golgi membrane] -> phosphatidate (1-18:1, 2-18:1) [endoplasmic reticulum membrane] | several | - | - | -
phosphatidate (1-18:1, 2-18:1) transport, ER membrane-Golgi membrane | phosphatidate (1-18:1, 2-18:1) [endoplasmic reticulum membrane] -> phosphatidate (1-18:1, 2-18:1) [Golgi membrane] | several | - | - | -
phosphatidate (1-18:1, 2-18:1) transport, ER membrane-vacuolar membrane | phosphatidate (1-18:1, 2-18:1) [endoplasmic reticulum membrane] -> phosphatidate (1-18:1, 2-18:1) [vacuolar membrane] | several | - | - | -
PA kinase (1-18:1, 2-18:1), vacuolar membrane | phosphatidate (1-18:1, 2-18:1) + ATP -> ADP + 1,2-diacylglycerol 3-diphosphate (1-18:1, 2-18:1) | vacuolar membrane | - | - | -
PA kinase (1-18:1, 2-18:1), vacuolar membrane (reversible) | ADP + 1,2-diacylglycerol 3-diphosphate (1-18:1, 2-18:1) -> phosphatidate (1-18:1, 2-18:1) + ATP | vacuolar membrane | - | - | -
phosphatidate (1-18:1, 2-18:1) transport, ER membrane-vacuolar membrane (reversible) | phosphatidate (1-18:1, 2-18:1) [vacuolar membrane] -> phosphatidate (1-18:1, 2-18:1) [endoplasmic reticulum membrane] | several | - | - | -
phosphatidate (1-18:1, 2-18:1) [endoplasmic reticulum membrane] SLIME rxn | phosphatidate (1-18:1, 2-18:1) [endoplasmic reticulum membrane] -> 0.700978 phosphatidate backbone [endoplasmic reticulum membrane] + 0.564934 C18:1 chain [cytoplasm] | several | - | - | -
phosphatidate (1-18:1, 2-18:1) transport, lipid particle-ER membrane (reversible) | phosphatidate (1-18:1, 2-18:1) [endoplasmic reticulum membrane] -> phosphatidate (1-18:1, 2-18:1) [lipid particle] | several | - | - | -